Pathway: Peptidoglycan biosynthesis - Mycobacterium avium 104
KEGG pathway mav00550
Organism: Mycobacterium avium 104 (Prokaryotes > Bacteria > Actinomycetota > Mycobacterium)
The steps and any description are KEGG's general ones. This genome's genes are matched to them by orthology.
Class: Metabolism > Glycan biosynthesis and metabolism

## Reactions
* UDP-N-acetyl-alpha-D-glucosamine => UDP-N-acetyl-3-(1-carboxyvinyl)-D-glucosamine. Phosphoenolpyruvate + UDP-N-acetyl-alpha-D-glucosamine <=> UDP-N-acetyl-3-(1-carboxyvinyl)-D-glucosamine + Orthophosphate (R00660, EC 2.5.1.7). Catalysed by UDP-N-acetylglucosamine 1-carboxyvinyltransferase: murA (MAV_1531).
* UDP-N-acetyl-3-(1-carboxyvinyl)-D-glucosamine => UDP-N-acetylmuramate. UDP-N-acetylmuramate + NAD+ <=> UDP-N-acetyl-3-(1-carboxyvinyl)-D-glucosamine + NADH + H+ (R03191, EC 1.3.1.98). Catalysed by UDP-N-acetylmuramate dehydrogenase: MAV_4668.
* UDP-N-acetylmuramate => UDP-N-acetylmuramoyl-L-alanine. ATP + UDP-N-acetylmuramate + L-Alanine <=> ADP + Orthophosphate + UDP-N-acetylmuramoyl-L-alanine (R03193, EC 6.3.2.8). Catalysed by UDP-N-acetylmuramate--alanine ligase: murC (MAV_2337).
* UDP-N-acetylmuramoyl-L-alanine => UDP-N-acetylmuramoyl-L-alanyl-D-glutamate. ATP + UDP-N-acetylmuramoyl-L-alanine + D-Glutamate <=> ADP + Orthophosphate + UDP-N-acetylmuramoyl-L-alanyl-D-glutamate (R02783, EC 6.3.2.9). Catalysed by UDP-N-acetylmuramoylalanine--D-glutamate ligase: murD (MAV_2334).
* UDP-N-acetylmuramoyl-L-alanyl-gamma-D-glutamyl-L-lysine + D-Alanyl-D-alanine => UDPMurNAc(oyl-L-Ala-D-gamma-Glu-L-Lys-D-Ala-D-Ala). ATP + UDP-N-acetylmuramoyl-L-alanyl-gamma-D-glutamyl-L-lysine + D-Alanyl-D-alanine <=> ADP + Orthophosphate + UDPMurNAc(oyl-L-Ala-D-gamma-Glu-L-Lys-D-Ala-D-Ala) (R04573, EC 6.3.2.10). Catalysed by UDP-N-acetylmuramoyl-tripeptide--D-alanyl-D-alanine ligase: MAV_2332.
* UDPMurNAc(oyl-L-Ala-D-gamma-Glu-L-Lys-D-Ala-D-Ala) + di-trans,poly-cis-Undecaprenyl phosphate => MurAc(oyl-L-Ala-D-gamma-Glu-L-Lys-D-Ala-D-Ala)-diphospho-undecaprenol. UDPMurNAc(oyl-L-Ala-D-gamma-Glu-L-Lys-D-Ala-D-Ala) + di-trans,poly-cis-Undecaprenyl phosphate <=> UMP + MurAc(oyl-L-Ala-D-gamma-Glu-L-Lys-D-Ala-D-Ala)-diphospho-undecaprenol (R05629, EC 2.7.8.13). Catalysed by phospho-N-acetylmuramoyl-pentapeptide-transferase: mraY (MAV_2333).
* MurAc(oyl-L-Ala-D-gamma-Glu-L-Lys-D-Ala-D-Ala)-diphospho-undecaprenol => Undecaprenyl-diphospho-N-acetylmuramoyl-(N-acetylglucosamine)-L-alanyl-gamma-D-glutamyl-L-lysyl-D-alanyl-D-alanine. MurAc(oyl-L-Ala-D-gamma-Glu-L-Lys-D-Ala-D-Ala)-diphospho-undecaprenol + UDP-N-acetyl-alpha-D-glucosamine <=> Undecaprenyl-diphospho-N-acetylmuramoyl-(N-acetylglucosamine)-L-alanyl-gamma-D-glutamyl-L-lysyl-D-alanyl-D-alanine + UDP (R05662, EC 2.4.1.227). Catalysed by UDP-N-acetylglucosamine--N-acetylmuramyl-(pentapeptide) pyrophosphoryl-undecaprenol N-acetylglucosamine transferase: murG (MAV_2336).
* Undecaprenyl-diphospho-N-acetylmuramoyl-(N-acetylglucosamine)-L-alanyl-gamma-D-glutamyl-L-lysyl-D-alanyl-D-alanine => Undecaprenyl-diphospho-N-acetylmuramoyl-(N-acetylglucosamine)-L-alanyl-D-isoglutaminyl-L-lysyl-D-alanyl-D-alanine. ATP + Undecaprenyl-diphospho-N-acetylmuramoyl-(N-acetylglucosamine)-L-alanyl-gamma-D-glutamyl-L-lysyl-D-alanyl-D-alanine + Ammonia <=> ADP + Orthophosphate + Undecaprenyl-diphospho-N-acetylmuramoyl-(N-acetylglucosamine)-L-alanyl-D-isoglutaminyl-L-lysyl-D-alanyl-D-alanine (R05030, EC 6.3.5.13). Catalysed by lipid II isoglutaminyl synthase (glutamine-hydrolysing): MAV_0389; lipid II isoglutaminyl synthase (glutamine-hydrolysing): MAV_0390.
* UDP-N-acetylmuramoyl-L-alanyl-D-glutamate => UDP-N-acetylmuramoyl-L-alanyl-gamma-D-glutamyl-meso-2,6-diaminopimelate. ATP + UDP-N-acetylmuramoyl-L-alanyl-D-glutamate + meso-2,6-Diaminoheptanedioate <=> ADP + Orthophosphate + UDP-N-acetylmuramoyl-L-alanyl-gamma-D-glutamyl-meso-2,6-diaminopimelate (R02788, EC 6.3.2.13). Catalysed by UDP-N-acetylmuramoyl-L-alanyl-D-glutamate--2,6-diaminopimelate ligase: MAV_2331.
* UDP-N-acetylmuramoyl-L-alanyl-gamma-D-glutamyl-meso-2,6-diaminopimelate + D-Alanyl-D-alanine => UDP-N-acetylmuramoyl-L-alanyl-D-glutamyl-6-carboxy-L-lysyl-D-alanyl-D-alanine. ATP + UDP-N-acetylmuramoyl-L-alanyl-gamma-D-glutamyl-meso-2,6-diaminopimelate + D-Alanyl-D-alanine <=> ADP + Orthophosphate + UDP-N-acetylmuramoyl-L-alanyl-D-glutamyl-6-carboxy-L-lysyl-D-alanyl-D-alanine (R04617, EC 6.3.2.10). Catalysed by UDP-N-acetylmuramoyl-tripeptide--D-alanyl-D-alanine ligase: MAV_2332.
* UDP-N-acetylmuramoyl-L-alanyl-D-glutamyl-6-carboxy-L-lysyl-D-alanyl-D-alanine + di-trans,poly-cis-Undecaprenyl phosphate => Undecaprenyl-diphospho-N-acetylmuramoyl-L-alanyl-D-glutamyl-meso-2,6-diaminopimeloyl-D-alanyl-D-alanine. UDP-N-acetylmuramoyl-L-alanyl-D-glutamyl-6-carboxy-L-lysyl-D-alanyl-D-alanine + di-trans,poly-cis-Undecaprenyl phosphate <=> UMP + Undecaprenyl-diphospho-N-acetylmuramoyl-L-alanyl-D-glutamyl-meso-2,6-diaminopimeloyl-D-alanyl-D-alanine (R05630, EC 2.7.8.13). Catalysed by phospho-N-acetylmuramoyl-pentapeptide-transferase: mraY.
* Undecaprenyl-diphospho-N-acetylmuramoyl-L-alanyl-D-glutamyl-meso-2,6-diaminopimeloyl-D-alanyl-D-alanine => Undecaprenyl-diphospho-N-acetylmuramoyl-(N-acetylglucosamine)-L-alanyl-D-glutamyl-meso-2,6-diaminopimeloyl-D-alanyl-D-alanine. Undecaprenyl-diphospho-N-acetylmuramoyl-L-alanyl-D-glutamyl-meso-2,6-diaminopimeloyl-D-alanyl-D-alanine + UDP-N-acetyl-alpha-D-glucosamine <=> Undecaprenyl-diphospho-N-acetylmuramoyl-(N-acetylglucosamine)-L-alanyl-D-glutamyl-meso-2,6-diaminopimeloyl-D-alanyl-D-alanine + UDP (R05032, EC 2.4.1.227). Catalysed by UDP-N-acetylglucosamine--N-acetylmuramyl-(pentapeptide) pyrophosphoryl-undecaprenol N-acetylglucosamine transferase: murG.
* UDP-N-acetyl-3-(1-carboxyvinyl)-D-glucosamine => UDP-N-acetylmuramate. UDP-N-acetylmuramate + NADP+ <=> UDP-N-acetyl-3-(1-carboxyvinyl)-D-glucosamine + NADPH + H+ (R03192, EC 1.3.1.98). Catalysed by UDP-N-acetylmuramate dehydrogenase: MAV_4668.
* D-Alanine <=> D-Alanyl-D-alanine. ATP + 2 D-Alanine <=> ADP + Orthophosphate + D-Alanyl-D-alanine (R01150, EC 6.3.2.4). Catalysed by D-alanine-D-alanine ligase: MAV_3830.
* di-trans,poly-cis-Undecaprenyl diphosphate => di-trans,poly-cis-Undecaprenyl phosphate. di-trans,poly-cis-Undecaprenyl diphosphate + H2O <=> di-trans,poly-cis-Undecaprenyl phosphate + Orthophosphate (R05627, EC 3.6.1.27). Catalysed by undecaprenyl-diphosphatase: MAV_2853.

## Other genes on the map
* MAV_0021: cell cycle protein, FtsW/RodA/SpoVE family protein [K03588; EC 2.4.99.28]
* ftsW (MAV_2335): cell division protein FtsW [K03588; EC 2.4.99.28]
* MAV_2330: Penicillin binding protein transpeptidase domain [K03587; EC 3.4.16.4]
* MAV_0020: PbpA protein [K05364]
* MAV_3766: D-alanyl-D-alanine carboxypeptidase [K07258; EC 3.4.16.4]
* MAV_4305: D-alanyl-D-alanine carboxypeptidase [K07258; EC 3.4.16.4]
* dacB (MAV_0529): D-alanyl-D-alanine carboxypeptidase/D-alanyl-D-alanine-endopeptidase [K07259; EC 3.4.16.4, 3.4.21.-]
